Pyrimidine biosynthesis in Halopenitus persicus CBA1233

Genome GCF_002355635.1 (Euryarchaeota); 8 of 10 orthologous groups present.

- PyrB, Asparta (COG0540; Hte carbamoyltransferase, catalytic subunit): CPZ00_RS11890 (WP_096391067.1, 305 aa)
- AllB, Dihydroorotase (COG0044; EC 3.5.2.3): CPZ00_RS06215 (WP_096390108.1, 441 aa), CPZ00_RS06975 (WP_096390242.1, 461 aa), CPZ00_RS07740 (WP_157744209.1, 470 aa)
- PyrD, Dihydroorotate dehydrogenase (COG0167; EC 1.3.5.2): CPZ00_RS06870 (WP_096390223.1, 353 aa)
- PyrE, Orotate phosphoribosyltransferase (COG0461; EC 2.4.2.10): CPZ00_RS09105 (WP_096390598.1, 191 aa)
- PyrF, Orotidine-5'-phosphate decarboxylase (COG0284; EC 4.1.1.23): CPZ00_RS07355 (WP_096390309.1, 300 aa)
- Adk, Adenylate kinase (COG0563; EC 2.7.4.3): CPZ00_RS06155 (WP_096390098.1, 208 aa)
- PyrH, Uridylate kinase (COG0528; EC 2.7.4.22): CPZ00_RS02955 (WP_096389523.1, 237 aa)
- Ndk, Nucleoside diphosphate kinase (COG0105; EC 2.7.4.6): CPZ00_RS04155 (WP_096389769.1, 158 aa)
Not found in this genome: PyrC (COG0418), PyrG (COG0504)
